Pathway: Glycine, serine and threonine metabolism - Pectobacterium carotovorum subsp. carotovorum PCC21
KEGG pathway pcc00260
Organism: Pectobacterium carotovorum subsp. carotovorum PCC21 (Prokaryotes > Bacteria > Enterobacteria > Pectobacterium)
Derived from the reference map by orthology, which does not show that the pathway is active here.
Class: Metabolism > Amino acid metabolism

[Threonine biosynthesis, aspartate => homoserine => threonine (module M00018, complete in this genome)]
1) L-Aspartate => 4-Phospho-L-aspartate. ATP + L-Aspartate <=> ADP + 4-Phospho-L-aspartate (R00480, EC 2.7.2.4). Catalysed by aspartate kinase: PCC21_037580; bifunctional aspartokinase / homoserine dehydrogenase 1: PCC21_036640; bifunctional aspartokinase / homoserine dehydrogenase 2: PCC21_040340.
2) 4-Phospho-L-aspartate => L-Aspartate 4-semialdehyde. L-Aspartate 4-semialdehyde + Orthophosphate + NADP+ <=> 4-Phospho-L-aspartate + NADPH + H+ (R02291, EC 1.2.1.11). Catalysed by aspartate-semialdehyde dehydrogenase: PCC21_039320.
3) L-Aspartate 4-semialdehyde <=> L-Homoserine. L-Homoserine + NAD+ <=> L-Aspartate 4-semialdehyde + NADH + H+ (R01773, EC 1.1.1.3). Catalysed by bifunctional aspartokinase / homoserine dehydrogenase 1: PCC21_036640; bifunctional aspartokinase / homoserine dehydrogenase 2: PCC21_040340. Alternatively: L-Homoserine + NADP+ <=> L-Aspartate 4-semialdehyde + NADPH + H+ (R01775, EC 1.1.1.3). Catalysed by bifunctional aspartokinase / homoserine dehydrogenase 1: PCC21_036640; bifunctional aspartokinase / homoserine dehydrogenase 2: PCC21_040340.
4) L-Homoserine => O-Phospho-L-homoserine. ATP + L-Homoserine <=> ADP + O-Phospho-L-homoserine (R01771, EC 2.7.1.39). Catalysed by homoserine kinase: PCC21_036630.
5) O-Phospho-L-homoserine => L-Threonine. O-Phospho-L-homoserine + H2O <=> L-Threonine + Orthophosphate (R01466, EC 4.2.3.1). Catalysed by threonine synthase: PCC21_036620.

[Serine biosynthesis, glycerate-3P => serine (module M00020, complete in this genome)]
1) 3-Phospho-D-glycerate <=> 3-Phosphonooxypyruvate. 3-Phospho-D-glycerate + NAD+ <=> 3-Phosphonooxypyruvate + NADH + H+ (R01513, EC 1.1.1.95). Catalysed by D-3-phosphoglycerate dehydrogenase / 2-oxoglutarate reductase: PCC21_027870, PCC21_036790.
2) 3-Phosphonooxypyruvate <=> O-Phospho-L-serine. O-Phospho-L-serine + 2-Oxoglutarate <=> 3-Phosphonooxypyruvate + L-Glutamate (R04173, EC 2.6.1.52). Catalysed by phosphoserine aminotransferase: PCC21_017390.
3) O-Phospho-L-serine => L-Serine. O-Phospho-L-serine + H2O <=> L-Serine + Orthophosphate (R00582, EC 3.1.3.3). Catalysed by phosphoserine phosphatase: PCC21_004810.

[Betaine biosynthesis, choline => betaine (module M00555, complete in this genome)]
1) Choline => Betaine aldehyde. Choline + Acceptor <=> Betaine aldehyde + Reduced acceptor (R01025, EC 1.1.99.1). Catalysed by choline dehydrogenase: PCC21_026590.
2) Betaine aldehyde => Betaine. Betaine aldehyde + NAD+ + H2O <=> Betaine + NADH + 2 H+ (R02565, EC 1.2.1.8). Catalysed by betaine-aldehyde dehydrogenase: PCC21_026600. Alternatively: Betaine aldehyde + NADP+ + H2O <=> Betaine + NADPH + 2 H+ (R02566, EC 1.2.1.8). Catalysed by betaine-aldehyde dehydrogenase: PCC21_026600.

[Glycine cleavage system (module M00621, complete in this genome)]
1) Glycine + Lipoylprotein <=> [Protein]-S8-aminomethyldihydrolipoyllysine + CO2 (R03425, EC 1.4.4.2). Catalysed by glycine cleavage system P protein (glycine dehydrogenase): PCC21_006550.
2) [Protein]-S8-aminomethyldihydrolipoyllysine + Tetrahydrofolate <=> Dihydrolipoylprotein + 5,10-Methylenetetrahydrofolate + Ammonia (R04125, EC 2.1.2.10). Catalysed by glycine cleavage system T protein (aminomethyltransferase): PCC21_006530.
3) Dihydrolipoylprotein => Lipoylprotein. Dihydrolipoylprotein + NAD+ <=> Lipoylprotein + NADH + H+ (R03815, EC 1.8.1.4). Catalysed by dihydrolipoyl dehydrogenase: PCC21_035580.
4) From the substrate of step 2: Glycine + Tetrahydrofolate => Ammonia + 5,10-Methylenetetrahydrofolate. Glycine + Tetrahydrofolate + NAD+ <=> 5,10-Methylenetetrahydrofolate + Ammonia + CO2 + NADH + H+ (R01221, EC 1.4.1.27). Catalysed by glycine cleavage system P protein (glycine dehydrogenase): PCC21_006550; dihydrolipoyl dehydrogenase: PCC21_035580; glycine cleavage system T protein (aminomethyltransferase): PCC21_006530; glycine cleavage system H protein: PCC21_006540.

[Further reactions]
* L-Aspartate 4-semialdehyde => L-2,4-Diaminobutanoate. L-Glutamate + L-Aspartate 4-semialdehyde <=> 2-Oxoglutarate + L-2,4-Diaminobutanoate (R06977, EC 2.6.1.76). Catalysed by diaminobutyrate-2-oxoglutarate transaminase: PCC21_021200.
* Glycine <=> L-Serine. 5,10-Methylenetetrahydrofolate + Glycine + H2O <=> Tetrahydrofolate + L-Serine (R00945, EC 2.1.2.1). Catalysed by glycine hydroxymethyltransferase: PCC21_038260, PCC21_030820.
* L-Serine => Pyruvate. L-Serine <=> Pyruvate + Ammonia (R00220, EC 4.3.1.17, 4.3.1.19). Catalysed by L-serine dehydratase: PCC21_019900, PCC21_029780; threonine dehydratase: PCC21_014760, PCC21_040080.
* L-Serine + L-Homocysteine => L-Cystathionine. L-Serine + L-Homocysteine <=> L-Cystathionine + H2O (R01290, EC 4.2.1.22). Catalysed by cystathionine beta-synthase: PCC21_038950.
* L-2,4-Diaminobutanoate => 1,3-Diaminopropane. L-2,4-Diaminobutanoate <=> 1,3-Diaminopropane + CO2 (R07650, EC 4.1.1.86). Catalysed by L-2,4-diaminobutyrate decarboxylase: PCC21_021190.
* Glycine <=> L-2-Amino-3-oxobutanoic acid. Acetyl-CoA + Glycine <=> CoA + L-2-Amino-3-oxobutanoic acid (R00371, EC 2.3.1.29). Catalysed by glycine C-acetyltransferase: PCC21_001560.
* L-Allothreonine => L-2-Amino-3-oxobutanoic acid. L-Allothreonine + NADP+ <=> L-2-Amino-3-oxobutanoic acid + NADPH + H+ (R10851, EC 1.1.1.381). Catalysed by 3-hydroxy acid dehydrogenase / malonic semialdehyde reductase: PCC21_021090.
* L-Threonine => 2-Oxobutanoate. L-Threonine <=> 2-Oxobutanoate + Ammonia (R00996, EC 4.3.1.19). Catalysed by threonine dehydratase: PCC21_014760, PCC21_040080.
* L-Threonine => L-2-Amino-3-oxobutanoic acid. L-Threonine + NAD+ <=> L-2-Amino-3-oxobutanoic acid + NADH + H+ (R01465, EC 1.1.1.103). Catalysed by threonine 3-dehydrogenase: PCC21_001570.
* L-Serine <=> D-Serine (R00589, EC 5.1.1.10). Catalysed by amino-acid racemase: PCC21_011950.
* L-Serine => L-Cysteine. L-Serine + Hydrogen sulfide <=> L-Cysteine + H2O (R00891, EC 4.2.1.22). Catalysed by cystathionine beta-synthase: PCC21_038950.
* L-Serine => Phosphatidylserine. CDP-diacylglycerol + L-Serine <=> CMP + Phosphatidylserine (R01800, EC 2.7.8.8). Catalysed by CDP-diacylglycerol---serine O-phosphatidyltransferase: PCC21_033390.
* L-Serine => L-Tryptophan. L-Serine + Indoleglycerol phosphate <=> L-Tryptophan + D-Glyceraldehyde 3-phosphate + H2O (R02722, EC 4.2.1.20). Catalysed by tryptophan synthase alpha chain: PCC21_020600; tryptophan synthase beta chain: PCC21_020610.
* D-Glycerate <=> Hydroxypyruvate. D-Glycerate + NAD+ <=> Hydroxypyruvate + NADH + H+ (R01388, EC 1.1.1.29, 1.1.1.81). Catalysed by glycerate dehydrogenase: PCC21_016650; glyoxylate/hydroxypyruvate/2-ketogluconate reductase: PCC21_000690.
* D-Glycerate <=> Hydroxypyruvate. D-Glycerate + NADP+ <=> Hydroxypyruvate + NADPH + H+ (R01392, EC 1.1.1.79, 1.1.1.81). Catalysed by glyoxylate/hydroxypyruvate/2-ketogluconate reductase: PCC21_000690.
* D-Glycerate => 2-Phospho-D-glycerate. D-Glycerate + ATP <=> 2-Phospho-D-glycerate + ADP (R08572, EC 2.7.1.165). Catalysed by glycerate 2-kinase: PCC21_033960.
* 2-Phospho-D-glycerate <=> 3-Phospho-D-glycerate (R01518, EC 5.4.2.11). Catalysed by 2,3-bisphosphoglycerate-dependent phosphoglycerate mutase: PCC21_012910; 2,3-bisphosphoglycerate-dependent phosphoglycerate mutase: PCC21_036700.

[Modules complete in this genome]
* Serine biosynthesis, glycerate-3P => serine (M00020)
* Threonine biosynthesis, aspartate => homoserine => threonine (M00018)
* Betaine biosynthesis, choline => betaine (M00555)
* Glycine cleavage system (M00621)
